Pathway: Rap1 signaling pathway - Gracilinanus agilis (agile gracile opossum)
KEGG pathway gas04015
Organism: Gracilinanus agilis (agile gracile opossum) (Eukaryotes > Animals > Mammals > Didelphimorphia)
The steps and any description are KEGG's general ones. This genome's genes are matched to them by orthology.
Class: Environmental Information Processing > Signal transduction

Rap1 is a small GTPase that controls diverse processes, such as cell adhesion, cell-cell junction formation and cell polarity. Like all G proteins, Rap1 cycles between an inactive GDP-bound and an active GTP-bound conformation. A variety of extracellular signals control this cycle through the regulation of several unique guanine nucleotide exchange factors (GEFs) and GTPase activating proteins (GAPs). Rap1 plays a dominant role in the control of cell-cell and cell-matrix interactions by regulating the function of integrins and other adhesion molecules in various cell types. Rap1 also regulates MAP kinase (MAPK) activity in a manner highly dependent on the context of cell types.

[Interactions and regulation (reference wiring, genes placed by orthology)]
DRD2/CNR1/123255560 [CNR1] activates GNAI3 group (GNAI3, GNAI2, GNAI1, 123237302 [GNAO]).
Calcium cation binds CALML4 group (CALML4, CALM2, CALM1, CALML6, 123242560 [CALM], 123250523 [CALM], 123256534 [CALM], 123256535 [CALM]).
CALML4 group activates ADCY1 group (ADCY1, ADCY2, ADCY3, ADCY4, ADCY5, ADCY6, ADCY7, ADCY8, ADCY9).
ADCY1 group activates 3',5'-Cyclic AMP.
3',5'-Cyclic AMP activates RAPGEF3/RAPGEF4.
RAPGEF3/RAPGEF4 activates RAP1A group (RAP1A, RAP1B, 123233503 [RAP1B], 123234910 [RAP1B]).
MRAS inhibits RAPGEF5.
RAPGEF5 activates RAP1A group.
GDP binds RAP1A group.
DOCK4 activates RAP1A group.
RAP1GAP activates RAP1A group.
RAP1A group activates APBB1IP, 123233833 [ARAP3], the complex of SRC + FARP2, the complex of VAV1 group (VAV1, VAV2, VAV3, 123252331 [VAV], 123252332 [VAV]) + TIAM1, AFDN, 123248492 [KRIT1], RGS14, RASSF5, PRKD3/PRKD1/PRKD2, BRAF, MAP2K3/MAP2K6, PIK3CD group (PIK3CD, PIK3CB, PIK3CA, PIK3R1, 123256513 [PIK3R1_2_3], 123256515 [PIK3R1_2_3]) and PLCE1.
RAP1A group inhibits ID1 and RALGDS.
RALGDS activates RALA/RALB and RAC1/RAC2/RAC3.
ID1 inhibits THBS1.
123233833 [ARAP3] activates RHOA/123237869 [RHOA].
RHOA/123237869 [RHOA] activates ACTB group (ACTB, ACTG1, 123232980 [ACTB_G1], 123234757 [ACTB_G1], 123234907 [ACTB_G1], 123242607 [ACTB_G1], 123243855 [ACTB_G1], 123243954 [ACTB_G1], 123244269 [ACTB_G1], 123247581 [ACTB_G1], 123251262 [ACTB_G1]).
APBB1IP activates TLN1/TLN2, PFN3 group (PFN3, PFN2, PFN1, PFN4) and VASP/ENAH/EVL.
TLN1/TLN2 activates ITGA2B/ITGB3.
VASP/ENAH/EVL activates ACTB group.
PFN3 group activates ACTB group.
The complex of SRC + FARP2 activates CDC42 group (CDC42, 123238976 [CDC42], 123241296 [CDC42], 123249295 [CDC42]).
CDC42 group activates ACTB group and the complex of PRKCZ/PRKCI + PARD6A group (PARD6A, PARD6B, PARD6G, 123254010 [PARD6]) + PARD3.
RASSF5 activates ITGAL group (ITGAL, ITGB2, ITGB1, 123231277 [ITGAM], 123231279 [ITGAM], 123250500 [ITGAM]).
RGS14 activates ITGAL group.
123248492 [KRIT1] activates CTNNB1.
CTNNB1 activates CDH1.
AFDN activates CTNND1.
CTNND1 activates CDH1.
The complex of VAV1 group + TIAM1 activates RAC1/RAC2/RAC3.
RAC1/RAC2/RAC3 activates the complex of PRKCZ/PRKCI + PARD6A group + PARD3.
PIK3CD group activates AKT1/AKT2/AKT3.
MAP2K3/MAP2K6 activates MAPK13 group (MAPK13, MAPK14, MAPK11, MAPK12).
BRAF activates MAP2K1/MAP2K2.
MAP2K1/MAP2K2 activates MAPK3/MAPK1 by phosphorylation.
PRKD3/PRKD1/PRKD2 activates ITGAL group.
F2R group (F2R, F2RL3, P2RY1, LPAR1, LPAR2, LPAR3, LPAR4, LPAR5, ADORA2A, ADORA2B, 123246116 [LPAR1]) activates GNAS.
GNAS activates ADCY1 group.
SIPA1L1 activates RAP1A group.
SIPA1L2 activates RAP1A group.
EGF group (EGF, FGF1, FGF2, FGF10, FGF22, FGF18, FGF17, FGF8, FGF7, FGF9, FGF6, FGF3, FGF5, FGF20, FGF16, FGF19, FGF21, FGF23, NGF, INS, IGF1, PDGFA, PDGFB, PDGFD, PDGFC, CSF1, KITLG, VEGFA, VEGFB, PGF, VEGFD, VEGFC, HGF, ANGPT1, ANGPT2, ANGPT4, EFNA5, EFNA1, 123255090 [FGF], 123245170 [EFNA], 123247783 [EFNA], 123254950 [EFNA]) activates EGFR group (EGFR, FGFR1, FGFR2, FGFR3, FGFR4, NGFR, INSR, IGF1R, PDGFRA, PDGFRB, CSF1R, KIT, FLT1, FLT4, KDR, MET, TEK, EPHA2, 123230817 [NGFR], 123253770 [FLT1]).
EGFR group activates PLCB1 group (PLCB1, PLCB2, PLCB4, PLCB3) and CRKL/CRK.
PLCB1 group activates Diacylglycerol and Calcium cation.
Calcium cation activates RASGRP2.
RASGRP2 activates RAP1A group.
Diacylglycerol activates RASGRP3.
RASGRP3 activates RAP1A group.
CRKL/CRK activates RAPGEF1.
RAPGEF1 activates RAP1A group.
CDH1 activates RAPGEF1.
123255869 [BCAR1] activates CRKL/CRK.
CTNNB1 activates MAGI1/MAGI2/MAGI3.
MAGI1/MAGI2/MAGI3 activates RAPGEF2/RAPGEF6.
RAPGEF2/RAPGEF6 activates RAP1A group.
LAT activates the complex of LCP2 + FYB1 + SKAP1.
PLCG1 activates Diacylglycerol and Calcium cation.
Diacylglycerol activates PRKCA group (PRKCA, PRKCB, 123254168 [PRKCG], 123255143 [PRKCG]).
PRKCA group activates PRKD3/PRKD1/PRKD2.
PRKD3/PRKD1/PRKD2 activates RAP1A group.
The complex of LCP2 + SKAP1 activates RAP1A group.
GTP binds RAP1A group.
KRAS group (KRAS, NRAS, RRAS, 123251828 [KRAS], 123232515 [NRAS]) activates BRAF, RAF1 and PLCE1.
KRAS group binds GTP.
RAF1 activates MAP2K1/MAP2K2.

[Genes]
PIK3CD (123240288): phosphatidylinositol 4,5-bisphosphate 3-kinase catalytic subunit delta isoform [K00922; EC 2.7.1.153]
PIK3CB (123242322): phosphatidylinositol 4,5-bisphosphate 3-kinase catalytic subunit beta isoform isoform X1 [K00922; EC 2.7.1.153]
PIK3CA (123242831): phosphatidylinositol 4,5-bisphosphate 3-kinase catalytic subunit alpha isoform [K00922; EC 2.7.1.153]
PLCG1 (123237416): 1-phosphatidylinositol 4,5-bisphosphate phosphodiesterase gamma-1 isoform X1 [K01116; EC 3.1.4.11]
CTNNB1 (123250437): catenin beta-1 [K02105]
CALML4 (123236129): calmodulin-like protein 4 isoform X1 [K02183]
CALM2 (123236850): calmodulin-2 [K02183]
CALM1 (123237842): calmodulin-1 isoform X1 [K02183]
123242560: calmodulin-alpha-like [K02183]
CALML6 (123243054): calmodulin-like protein 6 [K02183]
123250523: calmodulin-alpha-like [K02183]
123256534: calmodulin-1-like [K02183]
123256535: calmodulin-1-like [K02183]
NGF (123247200): beta-nerve growth factor [K02582]
123230817: tumor necrosis factor receptor superfamily member 16-like [K02583]
NGFR (123245383): tumor necrosis factor receptor superfamily member 16 [K02583]
PIK3R1 (123236876): phosphatidylinositol 3-kinase regulatory subunit alpha isoform X1 [K02649]
123256513: phosphoinositide-3-kinase regulatory subunit alpha/beta/delta [K02649]
123256515: phosphoinositide-3-kinase regulatory subunit alpha/beta/delta [K02649]
PRKCA (123245333): protein kinase C alpha type isoform X1 [K02677; EC 2.7.11.13]
F2R (123251571): proteinase-activated receptor 1 [K03914]
DRD2 (123239055): D(2) dopamine receptor isoform X1 [K04145]
F2RL3 (123232201): coagulation factor II (thrombin) receptor-like 3 [K04236]
PARD3 (123248808): partitioning defective 3 homolog isoform X1 [K04237]
ADORA2A (123256083): adenosine receptor A2a [K04266]
ADORA2B (123247463): adenosine receptor A2b [K04267]
P2RY1 (123240258): P2Y purinoceptor 1 [K04270]
LPAR4 (123253515): lysophosphatidic acid receptor 4 [K04275]
CNR1 (123245381): cannabinoid receptor 1 [K04277]
123255560: cannabinoid receptor 1 [K04277]
LPAR1 (123233099): lysophosphatidic acid receptor 1 isoform X1 [K04289]
123246116: lysophosphatidic acid receptor 1 [K04289]
LPAR2 (123232032): lysophosphatidic acid receptor 2 [K04291]
LPAR3 (123244253): lysophosphatidic acid receptor 3 [K04294]
RAPGEF4 (123242207): Rap guanine nucleotide exchange factor 4 [K04351]
RAP1A (123244057): ras-related protein Rap-1A isoform X1 [K04353]
EGF (123253141): pro-epidermal growth factor isoform X1 [K04357]
FGF10 (123231489): fibroblast growth factor 10 [K04358]
FGF22 (123232273): fibroblast growth factor 22 [K04358]
FGF18 (123233788): fibroblast growth factor 18 [K04358]
FGF17 (123234833): fibroblast growth factor 17 isoform X1 [K04358]
FGF8 (123236241): fibroblast growth factor 8 isoform X1 [K04358]
FGF7 (123237952): fibroblast growth factor 7 [K04358]
FGF9 (123240604): fibroblast growth factor 9 [K04358]
FGF6 (123249682): fibroblast growth factor 6 [K04358]
FGF3 (123250969): fibroblast growth factor 3 [K04358]
FGF5 (123251933): fibroblast growth factor 5 [K04358]
FGF20 (123252000): fibroblast growth factor 20 [K04358]
FGF16 (123253639): fibroblast growth factor 16 [K04358]
123255090: fibroblast growth factor 4-like [K04358]
PDGFA (123234190): platelet-derived growth factor subunit A isoform X1 [K04359]
EGFR (123247456): epidermal growth factor receptor [K04361; EC 2.7.10.1]
FGFR1 (123236988): fibroblast growth factor receptor 1 isoform X1 [K04362; EC 2.7.10.1]
PDGFRA (123252399): platelet-derived growth factor receptor alpha [K04363; EC 2.7.10.1]
BRAF (123249501): serine/threonine-protein kinase B-raf isoform X1 [K04365; EC 2.7.11.1]
RAF1 (123239466): RAF proto-oncogene serine/threonine-protein kinase isoform X1 [K04366; EC 2.7.11.1]
MAP2K1 (123238040): dual specificity mitogen-activated protein kinase kinase 1 [K04368; EC 2.7.12.2]
MAP2K2 (123243007): dual specificity mitogen-activated protein kinase kinase 2 [K04369; EC 2.7.12.2]
MAPK3 (123230857): mitogen-activated protein kinase 3 [K04371; EC 2.7.11.24]
MAPK1 (123245714): mitogen-activated protein kinase 1 isoform X1 [K04371; EC 2.7.11.24]
RAC1 (123234292): ras-related C3 botulinum toxin substrate 1 isoform X1 [K04392]
123238976: cell division control protein 42 homolog [K04393]
CDC42 (123240362): cell division control protein 42 homolog isoform X1 [K04393]
123241296: cell division control protein 42 homolog [K04393]
123249295: cell division control protein 42 homolog [K04393]
MAP2K3 (123233796): dual specificity mitogen-activated protein kinase kinase 3 [K04432; EC 2.7.12.2]
MAP2K6 (123246222): dual specificity mitogen-activated protein kinase kinase 6 [K04433; EC 2.7.12.2]
CRKL (123232459): crk-like protein [K04438]
CRK (123246812): adapter molecule crk [K04438]
MAPK13 (123243860): mitogen-activated protein kinase 13 [K04441; EC 2.7.11.24]
MAPK14 (123245414): mitogen-activated protein kinase 14 isoform X1 [K04441; EC 2.7.11.24]
MAPK11 (123248655): mitogen-activated protein kinase 11 isoform X1 [K04441; EC 2.7.11.24]
MAPK12 (123250672): mitogen-activated protein kinase 12 isoform X1 [K04441; EC 2.7.11.24]
AKT1 (123237620): RAC-alpha serine/threonine-protein kinase [K04456; EC 2.7.11.1]
AKT2 (123242998): RAC-beta serine/threonine-protein kinase isoform X1 [K04456; EC 2.7.11.1]
AKT3 (123247425): RAC-gamma serine/threonine-protein kinase [K04456; EC 2.7.11.1]
123237869: transforming protein RhoA-like isoform X1 [K04513]
RHOA (123249464): transforming protein RhoA [K04513]
INS (123256044): insulin [K04526]
INSR (123256825): insulin receptor [K04527; EC 2.7.10.1]
123237302: guanine nucleotide-binding protein G(o) subunit alpha isoform X1 [K04534]
GNAI3 (123244023): guanine nucleotide-binding protein G(i) subunit alpha-3 [K04630]
GNAI2 (123248059): guanine nucleotide-binding protein G(i) subunit alpha-2 [K04630]
GNAI1 (123250482): guanine nucleotide-binding protein G(i) subunit alpha-1 [K04630]
GNAS (123237154): guanine nucleotide-binding protein G(s) subunit alpha isoform X1 [K04632]
ID1 (123235417): DNA-binding protein inhibitor ID-1 [K04680]
IGF1R (123238083): insulin-like growth factor 1 receptor [K05087; EC 2.7.10.1]
PDGFRB (123233823): platelet-derived growth factor receptor beta [K05089; EC 2.7.10.1]
CSF1R (123233824): macrophage colony-stimulating factor 1 receptor [K05090; EC 2.7.10.1]
KIT (123252398): mast/stem cell growth factor receptor Kit [K05091; EC 2.7.10.1]
FGFR2 (123234272): fibroblast growth factor receptor 2 [K05093; EC 2.7.10.1]
FGFR3 (123252878): fibroblast growth factor receptor 3 [K05094; EC 2.7.10.1]
FGFR4 (123235492): fibroblast growth factor receptor 4 [K05095; EC 2.7.10.1]
FLT1 (123241274): vascular endothelial growth factor receptor 1 [K05096; EC 2.7.10.1]
123253770: vascular endothelial growth factor receptor kdr-like [K05096; EC 2.7.10.1]
FLT4 (123233760): vascular endothelial growth factor receptor 3 [K05097; EC 2.7.10.1]
KDR (123252924): vascular endothelial growth factor receptor 2 [K05098; EC 2.7.10.1]
MET (123250354): hepatocyte growth factor receptor [K05099; EC 2.7.10.1]
EPHA2 (123240981): ephrin type-A receptor 2 [K05103; EC 2.7.10.1]
TEK (123234658): angiopoietin-1 receptor [K05121; EC 2.7.10.1]
GRIN1 (123233595): glutamate receptor ionotropic, NMDA 1 [K05208]
GRIN2B (123249044): glutamate receptor ionotropic, NMDA 2B [K05210]
VEGFA (123246427): vascular endothelial growth factor A [K05448]
VEGFD (123242540): vascular endothelial growth factor D [K05449]
VEGFC (123251466): vascular endothelial growth factor C [K05449]
PDGFD (123241052): platelet-derived growth factor D isoform X1 [K05450]
PDGFC (123252942): platelet-derived growth factor C [K05450]
CSF1 (123246710): macrophage colony-stimulating factor 1 [K05453]
IGF1 (123250427): insulin-like growth factor I isoform X1 [K05459]
HGF (123249991): hepatocyte growth factor [K05460]
KITLG (123250135): kit ligand [K05461]
EFNA5 (123236227): ephrin-A5 [K05462]
EFNA1 (123244853): ephrin-A1 [K05462]
123245170: ephrin-A1-like [K05462]
123247783: ephrin-A3 isoform X1 [K05462]
123254950: ephrin-A2-like [K05462]
ANGPT1 (123255219): angiopoietin-1 [K05465]
ANGPT2 (123237008): angiopoietin-2 isoform X1 [K05466]
ANGPT4 (123237389): angiopoietin-4 [K05467]
MAGI2 (123249615): membrane-associated guanylate kinase, WW and PDZ domain-containing protein 2 isoform X1 [K05629]
MAGI1 (123246971): membrane-associated guanylate kinase, WW and PDZ domain-containing protein 1 [K05631]
CDH1 (123236751): cadherin-1 isoform X1 [K05689]
CTNND1 (123252028): catenin (cadherin-associated protein), delta 1 [K05690]
123232980: actin, cytoplasmic type 5 [K05692]
ACTB (123233915): actin, cytoplasmic 1 [K05692]
123234757: actin, cytoplasmic 1-like isoform X1 [K05692]
123234907: actin, cytoplasmic 1-like [K05692]
123242607: actin, cytoplasmic 2-like isoform X1 [K05692]
123243855: actin, cytoplasmic 2-like isoform X1 [K05692]
123243954: actin, cytoplasmic 2 isoform X1 [K05692]
123244269: actin, cytoplasmic 1-like isoform X1 [K05692]
ACTG1 (123244479): actin, cytoplasmic 2 [K05692]
123247581: actin, cytoplasmic 1-like isoform X1 [K05692]
123251262: LOW QUALITY PROTEIN: actin-like [K05692]
AFDN (123243794): afadin [K05702]
SRC (123237408): proto-oncogene tyrosine-protein kinase Src isoform X1 [K05704; EC 2.7.10.2]
ITGAL (123249604): LOW QUALITY PROTEIN: integrin alpha-L [K05718]
ITGB1 (123248584): integrin beta-1 isoform X1 [K05719]
123255869: breast cancer anti-estrogen resistance 1 [K05726]
VAV1 (123232107): proto-oncogene vav isoform X1 [K05730]
VAV2 (123237207): guanine nucleotide exchange factor VAV2 isoform X1 [K05730]
VAV3 (123246700): guanine nucleotide exchange factor VAV3 [K05730]
123252331: guanine nucleotide exchange factor VAV [K05730]
123252332: guanine nucleotide exchange factor VAV [K05730]
TIAM1 (123239605): T-lymphoma invasion and metastasis-inducing protein 1 [K05731]
ENAH (123246009): enabled [K05746]
PFN3 (123237467): profilin-3 [K05759]
PFN2 (123240206): profilin-2 isoform X1 [K05759]
PFN1 (123244671): profilin-1 [K05759]
PFN4 (123246325): profilin-4 [K05759]
PLCB1 (123233371): 1-phosphatidylinositol 4,5-bisphosphate phosphodiesterase beta-1 [K05858; EC 3.1.4.11]
PLCB2 (123234085): 1-phosphatidylinositol 4,5-bisphosphate phosphodiesterase beta-2 [K05858; EC 3.1.4.11]
PLCB4 (123236899): 1-phosphatidylinositol 4,5-bisphosphate phosphodiesterase beta-4 isoform X1 [K05858; EC 3.1.4.11]
PLCB3 (123252777): 1-phosphatidylinositol 4,5-bisphosphate phosphodiesterase beta-3 [K05858; EC 3.1.4.11]
PLCE1 (123238224): 1-phosphatidylinositol 4,5-bisphosphate phosphodiesterase epsilon-1 isoform X1 [K05860; EC 3.1.4.11]
PRKCI (123242057): protein kinase C iota type [K06069; EC 2.7.11.13]
PRKD3 (123234679): serine/threonine-protein kinase D3 [K06070; EC 2.7.11.13]
PRKD1 (123237862): serine/threonine-protein kinase D1 isoform X1 [K06070; EC 2.7.11.13]
PRKD2 (123239986): serine/threonine-protein kinase D2 [K06070; EC 2.7.11.13]
FARP2 (123242020): FERM, RhoGEF and pleckstrin domain protein 2 [K06082]
PARD6A (123234641): partitioning defective 6 homolog alpha [K06093]
PARD6B (123235060): partitioning defective 6 homolog beta [K06093]
PARD6G (123239980): partitioning defective 6 homolog gamma [K06093]
123254010: partitioning defective protein 6 [K06093]
MAGI3 (123244086): membrane-associated guanylate kinase-related [K06112]
TLN1 (123232358): talin-1 [K06271]
TLN2 (123234189): talin-2 [K06271]
VASP (123239969): vasodilator-stimulated phosphoprotein isoform X1 [K06274]
RAPGEF1 (123233623): rap guanine nucleotide exchange factor 1 [K06277]
123231277: integrin alpha-M-like [K06461]
123231279: integrin alpha-X-like [K06461]
123250500: integrin alpha-D-like [K06461]
ITGB2 (123247645): integrin beta-2 [K06464]
ITGA2B (123244043): integrin alpha-IIb [K06476]
ITGB3 (123246193): integrin beta-3 [K06493]
LCP2 (123237498): lymphocyte cytosolic protein 2 [K07361]
LAT (123230879): LOW QUALITY PROTEIN: linker for activation of T-cells family member 1 [K07362]
KRAS (123248684): GTPase KRas isoform X1 [K07827]
123251828: GTPase KRas [K07827]
123232515: GTPase NRas-like [K07828]
NRAS (123247194): GTPase NRas [K07828]
RRAS (123254538): ras-related protein R-Ras isoform X1 [K07829]
MRAS (123241522): ras-related protein M-Ras [K07831]
RALA (123230641): Ras-related protein Ral-A [K07834]
RALB (123242297): Ras-related protein Ral-B [K07835]
123233503: ras-related protein Rap-1b-like [K07836]
123234910: ras-related protein Rap-1b-like isoform X1 [K07836]
RAP1B (123248572): ras-related protein Rap-1b [K07836]
RAC2 (123250082): ras-related C3 botulinum toxin substrate 2 [K07860]
RAC3 (123247605): ras-related C3 botulinum toxin substrate 3 isoform X1 [K07861]
RAPGEF3 (123249342): rap guanine nucleotide exchange factor 3 isoform X1 [K08014]
RASSF5 (123243677): ras association domain-containing protein 5 isoform X1 [K08015]
RAPGEF2 (123252097): rap guanine nucleotide exchange factor 2 isoform X1 [K08018]
RAPGEF5 (123248803): Rap guanine nucleotide exchange factor 5 [K08019]
RAPGEF6 (123237633): Rap guanine nucleotide exchange factor 6 [K08020]
ADCY1 (123247570): adenylate cyclase type 1 [K08041; EC 4.6.1.1]
ADCY2 (123252650): adenylate cyclase type 2 [K08042; EC 4.6.1.1]
ADCY3 (123235004): adenylate cyclase type 3 isoform X1 [K08043; EC 4.6.1.1]
ADCY4 (123237960): adenylate cyclase type 4 [K08044; EC 4.6.1.1]
ADCY5 (123242354): adenylate cyclase type 5 isoform X1 [K08045; EC 4.6.1.1]
ADCY6 (123250524): adenylate cyclase type 6 [K08046; EC 4.6.1.1]
ADCY7 (123233664): adenylate cyclase type 7 [K08047; EC 4.6.1.1]
ADCY8 (123241596): adenylate cyclase type 8 [K08048; EC 4.6.1.1]
ADCY9 (123231736): adenylate cyclase type 9 isoform X1 [K08049; EC 4.6.1.1]
LPAR5 (123249569): lysophosphatidic acid receptor 5 [K08390]
RALGDS (123233620): ral guanine nucleotide dissociation stimulator [K08732]
RASGRP2 (123253095): RAS guanyl-releasing protein 2 [K12361]
RASGRP3 (123237050): ras guanyl-releasing protein 3 isoform X1 [K12362]
123233833: Arf-GAP with Rho-GAP domain, ANK repeat and PH domain-containing protein 3 [K12490]
THBS1 (123237918): thrombospondin-1 [K16857]
VEGFB (123255628): vascular endothelial growth factor B [K16858]
PGF (123235857): placenta growth factor [K16859]
PDGFB (123250075): platelet-derived growth factor subunit B [K17386]
DOCK4 (123248526): dedicator of cytokinesis protein 4 [K17697]
FYB1 (123237352): FYN binding protein [K17698]
SKAP1 (123246175): src kinase associated phosphoprotein 1 [K17699]
RAP1GAP (123240360): RAP1 GTPase activating protein 1 [K17700]
SIPA1L1 (123237786): signal-induced proliferation-associated 1 like protein 1 [K17701]
SIPA1L2 (123244547): signal-induced proliferation-associated 1 like protein 2 [K17702]
SIPA1L3 (123240024): signal-induced proliferation-associated 1 like protein 3 [K17703]
APBB1IP (123249821): amyloid beta A4 precursor protein-binding family B member 1-interacting protein [K17704]
123248492: Krev interaction trapped protein 1 [K17705]
RGS14 (123233766): regulator of G-protein signaling 14 [K17706]
FGF1 (123235626): fibroblast growth factor 1 isoform X1 [K18496]
FGF2 (123251436): LOW QUALITY PROTEIN: fibroblast growth factor 2 [K18497]
PRKCZ (123240168): protein kinase C zeta type isoform X1 [K18952; EC 2.7.11.13]
PRKCB (123231861): protein kinase C beta type isoform X1 [K19662; EC 2.7.11.13]
123254168: protein kinase C gamma type-like [K19663; EC 2.7.11.13]
123255143: protein kinase C gamma type-like [K19663; EC 2.7.11.13]
FGF23 (123250048): fibroblast growth factor 23 [K22428]
FGF21 (123256030): fibroblast growth factor 21 isoform X1 [K22429]
FGF19 (123251095): fibroblast growth factor 19 [K22603]
EVL (123237593): Ena/VASP-like protein [K23487]
